GDP-mannose biosynthesis

Organism: Oryza punctata
Source: OpunctataCyc enzyme list, placed on PMN pathways by enzyme name (computationally predicted pathway/genome database)

Reaction steps:
1. α-D-glucose 6-phosphate <=> β-D-fructofuranose 6-phosphate (EC 5.3.1.9; PGLUCISOM-RXN)
   enzyme: glucose-6-phosphate isomerase, encoded by OPUNC08G06750, OPUNC08G16130, OPUNC09G11590, OPUNC03G32950, OPUNC06G09360
2. β-D-fructofuranose 6-phosphate <=> D-mannopyranose 6-phosphate (EC 5.3.1.8; MANNPISOM-RXN)
   enzyme: mannose-6-phosphate isomerase, encoded by OPUNC11G15770, OPUNC01G01570
3. D-mannopyranose 6-phosphate => α-D-mannose 1-phosphate (EC 5.4.2.8; PHOSMANMUT-RXN)
   enzyme: phosphomannomutase, encoded by OPUNC04G27510, OPUNC04G27560, OPUNC07G11440
4. H+ + α-D-mannose 1-phosphate + GTP => GDP-α-D-mannose + diphosphate (EC 2.7.7.13; 2.7.7.13-RXN)
   enzyme: mannose-1-phosphate guanylyltransferase, encoded by OPUNC01G36020, OPUNC03G07560, OPUNC03G11510

Genes (13): OPUNC08G06750, OPUNC08G16130, OPUNC09G11590, OPUNC03G32950, OPUNC06G09360, OPUNC11G15770, OPUNC01G01570, OPUNC04G27510, OPUNC04G27560, OPUNC07G11440, OPUNC01G36020, OPUNC03G07560, OPUNC03G11510

Identifier: PWY-5659
Pathway class: GDP-sugar Biosynthesis
Linked pathways: GDP-α-D-mannose -> GDP-L-fucose biosynthesis I (from GDP-D-mannose)
Evidence in the reference record: experimental

Summary (from the reference record of this pathway):
General Information: Most of the carbon fixed by higher plants is used in the the synthesis of the cell wall. In addition, smaller amounts are also incorporated into a variety of glycosylated molecules, such as glycoproteins, proteoglycans and glycolipids. The enzymes involved in the synthesis of these molecules are known as glycosyltransferases, which utilize nucleoside 5'-diphospho-sugars (also known as or NTP-sugars, sugar nucleotides or nucleotide sugars) as donor substrates. Two of the major points of synthesis of NTP-sugars are the synthesis of UDP-D-glucose and GDP-α-D-mannose, from which most other NTP-sugars are derived. GDP-α-D-mannose is synthesized from α-D-mannose 1-phosphate and GTP by a GDP-mannose pyrophosphorylase. GDP-mannose is a precursor for a number of other GDP-sugars including GDP-L-fucose and GDP-β-L-galactose, the latter being involved in ascorbic acid (vitamin C) biosynthesis (see L-ascorbate biosynthesis I (L-galactose pathway)). Furthermore, GDP-mannose is important for the addition of mannose residues to cell wall molecules [PMID 11226227], as well as a precursor of GDP-fucose (see GDP-L-fucose biosynthesis I (from GDP-D-mannose)), which is used to add fucose residues [PMID 10373113, 11226227].
